Organism: Escherichia coli (strain K12 / MC4100 / BW2952)
Category: Metabolite Pathway / Metabolic
Propagated by homology from SMP0000785

Description:
Biotin (vitamin H or vitamin B7) is the essential cofactor of biotin-dependent carboxylases, such as pyruvate carboxylase and acetyl-CoA carboxylase. In E. coli and many organisms, pimelate thioester is derived from malonyl-ACP. The pathway starts with a malonyl-[acp] interacting with S-adenosylmethionine through a biotin synthesis protein BioC resulting in an S-adenosylhomocysteine and a malonyl-[acp] methyl ester. The latter compound is then involved in the synthesis of a 3-ketoglutaryl-[acp] methyl ester through a 3-oxoacyl-[acyl-carrier-protein] synthase. The compound 3-ketoglutaryl-[acp] methyl ester is reduced by a NADPH-mediated 3-oxoacyl-[acyl-carrier-protein] reductase resulting in a 3R-hydroxyglutaryl-[acp] methyl ester. It is then dehydrated through a (3R)-hydroxymyristoyl-[acp] dehydratase producing an enoylglutaryl-[acp] methyl ester. enoylglutaryl-[acp] methyl ester is then reduced through an NADPH mediated enoyl-acp-reductase [NADH] resulting in a glutaryl-[acp] methyl ester. Continuing, glutaryl-[acp] methyl ester interacts with a malonyl-[acp] through a 3-oxoacyl-[acp] synthase 2 resulting in a 3-ketopimeloyl [acp] methyl ester then is further reduced through an NADPH 3-oxoacyl [acp] reductase producing a 3-hydroxypimeloyl-[acp] methyl ester and then dehydrated by (3R)-hydroxymyristoyl-[acp] dehydratase to produce an enoylpimeloyl-[acp] methyl ester. The product is then reduced by an NADPH-dependent enoyl-[acp]reductase resulting in a pimeloyl-[acp] methyl ester. Reacting with water through a carboxylesterase, pimeloyl-[acp] methyl ester is converted into a pimeloyl-[acp] and a methanol. The pimeloyl-acp reacts with L-alanine through an 8-amino-7-oxononanoate synthase resulting in 8-amino-7-oxononanoate which in turn reacts with S-adenosylmethionine through a 7,8-diaminonanoate transaminase resulting in an S-adenosyl-4-methylthio-2-oxobutanoate and 7,8-diaminononanoate. The latter compound is then dephosphorylated through a dethiobiotin synthetase resulting in a dethiobiotin. This compound interacts with a sulfurated[sulfur carrier), a hydrogen ion, and an S-adenosylmethionine through a biotin synthase to produce biotin and releasing L-methionine and a 5-deoxyadenosine. Finally, biotin is then metabolized by a bifunctional protein resulting in pyrophosphate and biotinyl-5-AMP which in turn reacts with the same protein (bifunctional protein birA resulting in a biotin carboxyl carrying protein. This product then enters fatty acid biosynthesis.

Proteins:
Trans-aconitate 2-methyltransferase (tam, P76145); 3-phenylpropionate-dihydrodiol/cinnamic acid-dihydrodiol dehydrogenase (hcaB, P0CI31); Phosphoglucosamine mutase (glmM, P31120); 2-succinyl-6-hydroxy-2,4-cyclohexadiene-1-carboxylate synthase (menH, P37355); Putrescine aminotransferase (patA, P42588); Lipoyl synthase (lipA, P60716); 3-hydroxyacyl-[acyl-carrier-protein] dehydratase FabZ; Ureidoglycolate lyase

Genes in the diagram:
fabZ

Compounds and other labels in the diagram:
3-Hydroxypimeloyl-[acp] methyl ester ; 3-Ketoglutaryl-[acp] methyl ester ; 3-Ketopimeloyl-[acp] methyl ester; 5'-Deoxyadenosine; 7,8-Diaminononanoate; 8-amino-7-oxononanoic acid; a 3R-hydroxyglutaryl-[acp] methyl ester; Adenosine diphosphate; Adenosine monophosphate; Adenosine triphosphate; a holo-[acyl-carrier protein]; a malonyl-[acp]; a malonyl-[acp] methyl ester; an enoylpimeloyl-[acp] methyl ester; a pimeloyl-[acp]; a pimeloyl-[acp] methyl ester; Apo-[carboxylase]; a sulfurated [sulfur carrier]; Biotin; Biotin-Carboxyl Carrying Protein; Biotinyl-5'-AMP; Carbon dioxide; Dethiobiotin; diphosphate; Enoylglutaryl-[acp] methyl ester ; Fatty acid; Glutaryl-[acp] methyl ester ; Hydrogen Ion; L-Alanine; L-Methionine; Methanol; NADP; NADPH; Phosphate; Protein; S-Adenosyl-4-methylthio-2-oxobutanoate; S-Adenosylhomocysteine; S-Adenosylmethionine; Water

Pathway: Biotin Metabolism (SMP0643935)